Methylglyoxal degradation in Bombyx mandarina

Class: Secondary metabolite metabolism. Proteins placed by automatic annotation (unreviewed entries).

Sub-pathway: (R)-lactate from methylglyoxal
Step 1 of 2: lactoylglutathione lyase (EC 4.4.1.5). Genes: LOC114241111 (A0A6J2JDT7)
  (R)-S-lactoylglutathione = methylglyoxal + glutathione [RHEA:19069]
